Organism: Coturnix japonica. Proteins placed by automatic annotation (unreviewed entries).

Sub-pathway: (S)-lactate from pyruvate
Step 1 of 1: L-lactate dehydrogenase (EC 1.1.1.27). Genes: LDHB (A0A8C2STG5), LDHA (A0A8C2YAN1)
  (S)-lactate + NAD(+) = pyruvate + NADH + H(+) [RHEA:23444]

Pathway: pyruvate fermentation to lactate (fermentation) in Coturnix japonica.
